RNA biosynthesis > RNA polymerase II-dependent transcription > transcription initiation > TATA box-binding protein (TBP) regulation > NC2 regulator heterodimer > component alpha
Zostera marina, MapMan bin assignment (PLAZA 5.0)

Identifier: 15.3.3.6.1.1
Parent bin: RNA biosynthesis > RNA polymerase II-dependent transcription > transcription initiation > TATA box-binding protein (TBP) regulation > NC2 regulator heterodimer

Genes assigned to this bin (1):
- Zosma03g19990
